Type II secretion/Type IV pili in Salaquimonas pukyongi RR3-28

Genome GCF_001953055.1 (Alphaproteobacteria); 1 of 27 orthologous groups present.

- PilF, Type IV pilus assembly pilotin PilF, contains TPR repeats (COG3063): BVL55_RS04695 (WP_075995948.1, 531 aa)
Not found in this genome: EpsS (COG6003), FimT (COG4970), GspC (COG3031), GspD (COG1450), GspE (COG2804), GspF (COG1459), GspL (COG4972), GspM (COG3166), GspN (COG6001), GspO (COG1989), GspO (COG2165), GspS (COG6002), ComE (COG4796), PulJ (COG4795), PilO (COG3167), FimV (COG3170), PilA (COG4969), PilE (COG4968), PilJ (COG6004), PilT (COG2805), PilV (COG4967), PilW (COG4966), PilX (COG4726), PilY1 (COG3419), PilX2 (COG6006), PilY2 (COG6005)
